Virion - Hepatitis viruses - Balaenoptera acutorostrata scammoni (minke whale)
KEGG pathway bacu03272
Organism: Balaenoptera acutorostrata scammoni (minke whale) (Eukaryotes > Animals > Mammals > Artiodactyla)
Projected from a reference pathway through KEGG orthologs, so not all of it need apply to this organism.
Class: Genetic Information Processing > Information processing in viruses

Genes
- DPP4 (103006497): dipeptidyl peptidase 4 [K01278; EC 3.4.14.5]
- EGFR (103017029): epidermal growth factor receptor [K04361; EC 2.7.10.1]
- CLDN17 (102997666): claudin 17 [K06087]
- CLDN8 (102997953): claudin 8 [K06087]
- CLDN7 (102998551): claudin 7 [K06087]
- CLDN4 (103001230): claudin 4 [K06087]
- CLDN3 (103001499): claudin 3 [K06087]
- CLDN11 (103002558): claudin 11 [K06087]
- CLDN16 (103004023): claudin 16 [K06087]
- CLDN1 (103004783): claudin 1 [K06087]
- CLDN34 (103004896): claudin-3-like [K06087]
- CLDN6 (103005733): claudin 6 [K06087]
- CLDN9 (103006394): claudin 9 [K06087]
- CLDN10 (103006570): claudin 10 [K06087]
- CLDN24 (103007857): claudin 24 [K06087]
- CLDN14 (103008854): claudin 14 [K06087]
- CLDN25 (103009095): claudin 25 [K06087]
- CLDN5 (103013250): claudin 5 [K06087]
- CLDN19 (103015594): claudin 19 [K06087]
- CLDN22 (103016511): claudin 22 [K06087]
- CLDN20 (103017666): claudin 20 [K06087]
- CLDN15 (103017757): claudin 15 [K06087]
- CLDN23 (103018274): claudin 23 [K06087]
- CLDN12 (103018287): claudin 12 [K06087]
- CLDN18 (103019538): claudin 18 [K06087]
- CLDN2 (103019842): claudin 2 [K06087]
- OCLN (103000523): occludin [K06088]
- HSPG2 (103016583): heparan sulfate proteoglycan 2 [K06255]
- CD9 (103020650): CD9 molecule [K06460]
- CD63 (103008839): CD63 molecule [K06497]
- CD81 (103020460): CD81 molecule [K06508]
- LAMP2 (103002648): lysosomal associated membrane protein 2 [K06528]
- LAMP1 (103003292): lysosomal associated membrane protein 1 [K06528]
- EPCAM (103000133): epithelial cell adhesion molecule [K06737]
- TSG101 (103017712): tumor susceptibility 101 [K12183]
- CHMP4A (103001206): charged multivesicular body protein 4A [K12194]
- CHMP4B (103006177): charged multivesicular body protein 4B [K12194]
- VPS4B (103016217): vacuolar protein sorting 4 homolog B [K12196]
- VPS4A (103019224): vacuolar protein sorting 4 homolog A [K12196]
- CHMP1B (102997595): charged multivesicular body protein 1B [K12197]
- 103015993: charged multivesicular body protein 1b-2-like [K12197]
- CHMP1A (103019719): charged multivesicular body protein 1A [K12197]
- PDCD6IP (102997743): programmed cell death 6 interacting protein [K12200]
- LDLR (103002602): low density lipoprotein receptor [K12473]
- SCARB1 (103014321): scavenger receptor class B member 1 [K13885]
- SLC10A1 (103016810): solute carrier family 10 member 1 [K14341]
- CHMP7 (103003631): charged multivesicular body protein 7 [K15053]
- IST1 (103009610): vacuolar protein sorting-associated protein IST1 [K19476]
- TGOLN2 (103009401): trans-Golgi network integral membrane protein 2-like [K27870]
